# CXCL13
Organism: Canis lupus familiaris

Receptors in cell-cell communication lists:
1. ACKR1: listed by ConnectomeDB2025; inferred from the human pair; PMID 15358176
2. CXCR3 (C-X-C chemokine receptor type 3): listed by ConnectomeDB2025; inferred from the human pair; PMID 11554781
3. CXCR5: listed by ConnectomeDB2025; inferred from the human pair; PMID 9463416, 9486651
4. GPR182: listed by ConnectomeDB2025; inferred from the human pair; PMID 33875597, 37554323